One subsystem of EMBL GEMs Roseovarius aestuarii CECT 7745, a genome-scale metabolic model of Roseovarius aestuarii CECT 7745: 6 reactions and 5 genes.
The model file names no subsystems; reactions are grouped by the subsystem or pathway that their identifiers have in BiGG, VMH, KEGG or MetaCyc, so a group may be only a fragment of its pathway.

reaction | equation | compartment | EC | gene rule | PMID
Methylglyoxal synthase | Dihydroxyacetone phosphate → Methylglyoxal + Phosphate | cytosol | 4.2.3.3 | none (spontaneous) | -
Aldose reductase (methylglyoxal) | H+ + Methylglyoxal + Nicotinamide adenine dinucleotide phosphate - reduced → Acetol + Nicotinamide adenine dinucleotide phosphate | cytosol | 1.1.1.- | - | -
D-Lactaldehyde:NAD+ 1-oxidoreductase | H+ + Methylglyoxal + Nicotinamide adenine dinucleotide - reduced → D-Lactaldehyde + Nicotinamide adenine dinucleotide | cytosol | 1.1.1.79 | - | -
L-Lactaldehyde:NADP+ 1-oxidoreductase | H+ + Methylglyoxal + Nicotinamide adenine dinucleotide phosphate - reduced → L-Lactaldehyde + Nicotinamide adenine dinucleotide phosphate | cytosol | 1.2.1.49 | WP_085801805.1 | -
Lactoylglutathione lyase | Reduced glutathione + Methylglyoxal → (R)-S-Lactoylglutathione | cytosol | 4.4.1.5 | WP_085798810.1 or WP_085799321.1 or WP_085802577.1 | -
Hydroxyacylglutathione hydrolase | H2O + (R)-S-Lactoylglutathione → Reduced glutathione + H+ + D-Lactate | cytosol | 3.1.2.6 | WP_085800483.1 | -

Genes: WP_085800483.1, WP_085801805.1, WP_085798810.1, WP_085799321.1, WP_085802577.1

Subsystem: Methylglyoxal Metabolism